A KEGG organism pathway
Organism: Acetobacter oryzifermentans (Prokaryotes > Bacteria > Alphaproteobacteria > Acetobacter)
The steps and any description are KEGG's general ones. This genome's genes are matched to them by orthology.
Only part of this genome's gene assignments is listed here.

Reactions
* di-trans,poly-cis-Undecaprenyl diphosphate => di-trans,poly-cis-Undecaprenyl phosphate. di-trans,poly-cis-Undecaprenyl diphosphate + H2O <=> di-trans,poly-cis-Undecaprenyl phosphate + Orthophosphate (R05627, EC 3.6.1.27). Catalysed by undecaprenyl-diphosphatase: WG31_06215.

This pathway is Teichoic acid biosynthesis - Acetobacter oryzifermentans.
KEGG pathway asv00552
Class: Metabolism > Glycan biosynthesis and metabolism
